Selenocysteinyl-tRNA(Sec) biosynthesis in Geotoga petraea

Class: Aminoacyl-tRNA biosynthesis. Proteins placed by automatic annotation (unreviewed entries).

Sub-pathway: L-seryl-tRNA(Sec) from L-serine and tRNA(Sec)
Step 1 of 1: serine--tRNA ligase (EC 6.1.1.11). Genes: serS (SAMN04488588_0427, A0A1G6IMK0)
  tRNA(Ser) + L-serine + ATP = L-seryl-tRNA(Ser) + AMP + diphosphate + H(+) [RHEA:12292]
  tRNA(Sec) + L-serine + ATP = L-seryl-tRNA(Sec) + AMP + diphosphate + H(+) [RHEA:42580]
